Aminoacyl-tRNA synthetases in Lutibacter profundi LP1

Genome GCF_001543325.1 (Bacteroidota); 20 of 26 orthologous groups present.

- AlaS, Alanyl-tRNA synthetase (COG0013; EC 6.1.1.7): Lupro_RS06875 (WP_068207800.1, 870 aa)
  tRNA(Ala) + L-alanine + ATP = L-alanyl-tRNA(Ala) + AMP + diphosphate
- AsnS, Aspartyl/asparaginyl-tRNA synthetase (COG0017; EC 6.1.1.22): Lupro_RS10315 (WP_068209746.1, 477 aa)
  tRNA(Asn) + L-asparagine + ATP = L-asparaginyl-tRNA(Asn) + AMP + diphosphate + H(+)
- ArgS, Arginyl-tRNA synthetase (COG0018; EC 6.1.1.19): Lupro_RS03775 (WP_068206413.1, 591 aa)
  tRNA(Arg) + L-arginine + ATP = L-arginyl-tRNA(Arg) + AMP + diphosphate
- AspS, Aspartyl-tRNA synthetase (COG0173; EC 6.1.1.12): Lupro_RS07965 (WP_068208412.1, 582 aa)
  tRNA(Asp) + L-aspartate + ATP = L-aspartyl-tRNA(Asp) + AMP + diphosphate
- CysS, Cysteinyl-tRNA synthetase (COG0215; EC 6.1.1.16): Lupro_RS00630 (WP_068205575.1, 490 aa)
  tRNA(Cys) + L-cysteine + ATP = L-cysteinyl-tRNA(Cys) + AMP + diphosphate
- GatA, Asp-tRNAAsn/Glu-tRNAGln amidotransferase A subunit or related amidase (COG0154; EC 6.3.5.7): Lupro_RS03820 (WP_068211416.1, 548 aa)
  L-glutamyl-tRNA(Gln) + L-glutamine + ATP + H2O = L-glutaminyl-tRNA(Gln) + L-glutamate + ADP + phosphate + H(+)
- GRS1, Glycyl-tRNA synthetase (COG0423; EC 6.1.1.14): Lupro_RS09785 (WP_068209458.1, 513 aa)
  tRNA(Gly) + glycine + ATP = glycyl-tRNA(Gly) + AMP + diphosphate
- HisS, Histidyl-tRNA synthetase (COG0124; EC 6.1.1.21): Lupro_RS03455 (WP_068206290.1, 456 aa)
  tRNA(His) + L-histidine + ATP = L-histidyl-tRNA(His) + AMP + diphosphate + H(+)
- IleS, Isoleucyl-tRNA synthetase (COG0060; EC 6.1.1.5): Lupro_RS07545 (WP_068208158.1, 1135 aa)
  tRNA(Ile) + L-isoleucine + ATP = L-isoleucyl-tRNA(Ile) + AMP + diphosphate
- LeuS, Leucyl-tRNA synthetase (COG0495; EC 6.1.1.4): Lupro_RS07590 (WP_068208183.1, 984 aa)
  tRNA(Leu) + L-leucine + ATP = L-leucyl-tRNA(Leu) + AMP + diphosphate
- LysU, Lysyl-tRNA synthetase (class II) (COG1190; EC 6.1.1.6): Lupro_RS11485 (WP_068210405.1, 566 aa)
  tRNA(Lys) + L-lysine + ATP = L-lysyl-tRNA(Lys) + AMP + diphosphate
- MetG, Methionyl-tRNA synthetase (COG0143; EC 6.1.1.10): Lupro_RS09225 (WP_068209131.1, 688 aa)
  tRNA(Met) + L-methionine + ATP = L-methionyl-tRNA(Met) + AMP + diphosphate
- PheS, Phenylalanyl-tRNA synthetase alpha subunit (COG0016; EC 6.1.1.20): Lupro_RS08475 (WP_068208683.1, 339 aa)
  tRNA(Phe) + L-phenylalanine + ATP = L-phenylalanyl-tRNA(Phe) + AMP + diphosphate + H(+)
- PheT, Phenylalanyl-tRNA synthetase beta subunit (COG0072; EC 6.1.1.20): Lupro_RS02425 (WP_068205949.1, 808 aa)
  tRNA(Phe) + L-phenylalanine + ATP = L-phenylalanyl-tRNA(Phe) + AMP + diphosphate + H(+)
- ProS, Prolyl-tRNA synthetase (COG0442; EC 6.1.1.15): Lupro_RS11255 (WP_068210302.1, 491 aa)
  tRNA(Pro) + L-proline + ATP = L-prolyl-tRNA(Pro) + AMP + diphosphate
- SerS, Seryl-tRNA synthetase (COG0172; EC 6.1.1.11): Lupro_RS07685 (WP_068208243.1, 424 aa)
  (1) tRNA(Ser) + L-serine + ATP = L-seryl-tRNA(Ser) + AMP + diphosphate + H(+). (2) tRNA(Sec) + L-serine + ATP = L-seryl-tRNA(Sec) + AMP + diphosphate + H(+)
- TrpS, Tryptophanyl-tRNA synthetase (COG0180; EC 6.1.1.2): Lupro_RS08685 (WP_068208823.1, 322 aa)
  tRNA(Trp) + L-tryptophan + ATP = L-tryptophyl-tRNA(Trp) + AMP + diphosphate + H(+)
- TyrS, Tyrosyl-tRNA synthetase (COG0162; EC 6.1.1.1): Lupro_RS08180 (WP_068211538.1, 428 aa)
  tRNA(Tyr) + L-tyrosine + ATP = L-tyrosyl-tRNA(Tyr) + AMP + diphosphate + H(+)
- ThrS, Threonyl-tRNA synthetase (COG0441; EC 6.1.1.3): Lupro_RS12090 (WP_068210746.1, 646 aa)
  tRNA(Thr) + L-threonine + ATP = L-threonyl-tRNA(Thr) + AMP + diphosphate + H(+)
- ValS, Valyl-tRNA synthetase (COG0525; EC 6.1.1.9): Lupro_RS03370 (WP_068206262.1, 875 aa)
  tRNA(Val) + L-valine + ATP = L-valyl-tRNA(Val) + AMP + diphosphate
Not found in this genome: GatB (COG0064), GatC (COG0721), GlyS (COG0751), GlyQ (COG0752), LysS (COG1384), SepRS (COG2024)
